Organism: Lysobacter concretionis Ko07 = DSM 16239. Proteins placed by automatic annotation (unreviewed entries).

Sub-pathway: N(2)-acetyl-L-ornithine from L-glutamate
Step 2 of 4: acetylglutamate kinase (EC 2.7.2.8). Genes: N792_06230 (A0A0A0EPA3)
  N-acetyl-L-glutamate + ATP = N-acetyl-L-glutamyl 5-phosphate + ADP [RHEA:14629]
Step 3 of 4: N-acetyl-gamma-glutamyl-phosphate reductase (EC 1.2.1.38). Genes: argC (N792_06235, A0A0A0ENI0)
  N-acetyl-L-glutamate 5-semialdehyde + phosphate + NADP(+) = N-acetyl-L-glutamyl 5-phosphate + NADPH + H(+) [RHEA:21588]
Step 4 of 4: acetylornithine transaminase (EC 2.6.1.11). Genes: argD (N792_02885, A0A0A0EKP5)
  N(2)-acetyl-L-ornithine + 2-oxoglutarate = N-acetyl-L-glutamate 5-semialdehyde + L-glutamate [RHEA:18049]

Sub-pathway: carbamoyl phosphate from bicarbonate
Step 1 of 1: carbamoyl-phosphate synthase (glutamine-hydrolyzing) (EC 6.3.5.5). Genes: carA (N792_07645, A0A0A0EPW3)
  hydrogencarbonate + L-glutamine + 2 ATP + H2O = carbamoyl phosphate + L-glutamate + 2 ADP + phosphate + 2 H(+) [RHEA:18633]
  L-glutamine + H2O = L-glutamate + NH4(+) [RHEA:15889]
Step 1 of 1: carbamoyl-phosphate synthase (glutamine-hydrolyzing) (EC 6.3.5.5); carbamoyl-phosphate synthase (ammonia) (EC 6.3.4.16). Genes: carB (N792_07650, A0A0A0EP27)
  hydrogencarbonate + L-glutamine + 2 ATP + H2O = carbamoyl phosphate + L-glutamate + 2 ADP + phosphate + 2 H(+) [RHEA:18633]
  hydrogencarbonate + NH4(+) + 2 ATP = carbamoyl phosphate + 2 ADP + phosphate + 2 H(+) [RHEA:18029]

Sub-pathway: L-arginine from L-ornithine and carbamoyl phosphate
Step 3 of 3: argininosuccinate lyase (EC 4.3.2.1). Genes: argH (N792_06240, A0A0A0ENX9)
  2-(N(omega)-L-arginino)succinate = fumarate + L-arginine [RHEA:24020]

Not placed at a step:
Member: N-acetylornithine carbamoyltransferase (EC 2.1.3.9). Genes: argF' (N792_06215, A0A0A0ELS5)
  N(2)-acetyl-L-ornithine + carbamoyl phosphate = N(2)-acetyl-L-citrulline + phosphate + H(+) [RHEA:18609]
Other members. Genes: N792_06220 (A0A0A0ES17)

Pathway: L-arginine biosynthesis (amino-acid biosynthesis) in Lysobacter concretionis Ko07 = DSM 16239.
